NAD(+) biosynthesis in Neisseria shayeganii 871

Class: Cofactor biosynthesis. Proteins placed by automatic annotation (unreviewed entries).

Sub-pathway: iminoaspartate from L-aspartate (oxidase route)
Step 1 of 1: L-aspartate oxidase (EC 1.4.3.16). Genes: nadB (HMPREF9371_0566, G4CG27)
  L-aspartate + O2 = iminosuccinate + H2O2 [RHEA:25876]

Sub-pathway: nicotinate D-ribonucleotide from nicotinate
Step 1 of 1: nicotinate phosphoribosyltransferase (EC 6.3.4.21). Genes: pncB (HMPREF9371_0808, G4CGR9)
  5-phospho-alpha-D-ribose 1-diphosphate + nicotinate + ATP + H2O = nicotinate beta-D-ribonucleotide + ADP + phosphate + diphosphate [RHEA:36163]

Sub-pathway: quinolinate from iminoaspartate
Step 1 of 1: quinolinate synthase (EC 2.5.1.72). Genes: nadA (HMPREF9371_0567, G4CG28)
  iminosuccinate + dihydroxyacetone phosphate = quinolinate + phosphate + 2 H2O + H(+) [RHEA:25888]

Sub-pathway: nicotinate D-ribonucleotide from quinolinate
Step 1 of 1: nicotinate-nucleotide diphosphorylase (carboxylating) (EC 2.4.2.19). Genes: nadC (HMPREF9371_0564, G4CG25)
  nicotinate beta-D-ribonucleotide + CO2 + diphosphate = quinolinate + 5-phospho-alpha-D-ribose 1-diphosphate + 2 H(+) [RHEA:12733]

Sub-pathway: deamido-NAD(+) from nicotinate D-ribonucleotide
Step 1 of 1: nicotinate-nucleotide adenylyltransferase (EC 2.7.7.18). Genes: nadD (HMPREF9371_2274, G4CKY3)
  nicotinate beta-D-ribonucleotide + ATP + H(+) = deamido-NAD(+) + diphosphate [RHEA:22860]

Sub-pathway: NAD(+) from deamido-NAD(+) (ammonia route)
Step 1 of 1: NAD(+) synthase (EC 6.3.1.5). Genes: nadE (HMPREF9371_0836, G4CGU7)
  deamido-NAD(+) + NH4(+) + ATP = AMP + diphosphate + NAD(+) + H(+) [RHEA:21188]
